Pathway: Homologous recombination - Halomicrobium sp. LC1Hm
KEGG pathway hall03440
Organism: Halomicrobium sp. LC1Hm (Prokaryotes > Archaea > Methanobacteriota > Halomicrobium)
Genes are placed on KEGG's reference pathway by orthology. The organism may not use every step.
Class: Genetic Information Processing > Replication and repair

Genes
recJ (LC1Hm_0177): Single-stranded DNA-specific exonuclease RecJ [K07462; EC 3.1.-.-]
rpa1-4 (LC1Hm_3098): Replication factor A1 [K07466]
